UMP biosynthesis via salvage pathway in Rubrimonas cliftonensis

Class: Pyrimidine metabolism. Proteins placed by automatic annotation (unreviewed entries).

Sub-pathway: UMP from uracil
Step 1 of 1: uracil phosphoribosyltransferase (EC 2.4.2.9). Genes: upp (SAMN05444370_103253, A0A1H3YU99)
  UMP + diphosphate = 5-phospho-alpha-D-ribose 1-diphosphate + uracil [RHEA:13017]
